FoF1-type ATP synthase in Tenuifilum thalassicum 38H-str

Genome GCF_013265555.1 (Bacteroidota); 8 of 12 orthologous groups present.

- AtpA, FoF1-type ATP synthase, alpha subunit (COG0056; EC 7.1.2.2): FHG85_RS13075 (WP_173076642.1, 529 aa)
- AtpD, FoF1-type ATP synthase, beta subunit (COG0055; EC 7.1.2.2): FHG85_RS12875 (WP_173076566.1, 503 aa)
- AtpG, FoF1-type ATP synthase, gamma subunit (COG0224; EC 7.1.2.2): FHG85_RS13070 (WP_173076640.1, 292 aa)
- AtpH, FoF1-type ATP synthase, delta subunit (COG0712; EC 7.1.2.2): FHG85_RS13080 (WP_173076644.1, 183 aa)
- AtpC, FoF1-type ATP synthase, epsilon subunit (COG0355; EC 7.1.2.2): FHG85_RS12870 (WP_173076564.1, 85 aa)
- AtpB, FoF1-type ATP synthase, membrane subunit a (COG0356; EC 7.1.2.2): FHG85_RS13095 (WP_220429214.1, 347 aa)
- AtpF, FoF1-type ATP synthase, membrane subunit b or b' (COG0711; EC 7.1.2.2): FHG85_RS13085 (WP_173076646.1, 164 aa)
- AtpE, FoF1-type ATP synthase, membrane subunit c/Archaeal/vacuolar-type H+-ATPase, subunit K (COG0636; EC 7.1.2.2): FHG85_RS13090 (WP_173076648.1, 85 aa)
Not found in this genome: AtpI (COG3312), AtpZ (COG5336), Atp1 (COG5756), AtpR (COG5757)
